Organism: Lupinus angustifolius

Inferred computationally, by protein orthology, from the curated rice pathway; names of forms and residue numbers follow that pathway's proteins.

Steps in order:

1. Conversion of G6P to F6P
Outputs: Fru(6)P
Compartment: cytosol
Catalysed by: glucose 6-phosphate isomerases, glucose-6-phosphate isomerase activity (EC 5.3.1.9)
Where:
  Fru(6)P = beta-D-fructofuranose 6-phosphate(2-)
  glucose 6-phosphate isomerases = any of LOC109339495, Homologues of glucose-6-phosphate isomerase
  Homologues of glucose-6-phosphate isomerase = any of LOC109328408, LOC109327131
Next: step 2
Leads on, in another pathway, to: mannose-6-phosphate->fructose-6-phosphate

2. Conversion of F6P to M6P
Equation: Fru(6)P → Man6P
Compartment: cytosol
Catalysed by: LOC109329637, mannose-6-phosphate isomerase activity (EC 5.3.1.8)
Where:
  Man6P = D-mannopyranose 6-phosphate(2-)
Follows, from another pathway: Mannokinase
Next: step 3

3. Conversion of M6P to M1P
Equation: Man6P → alpha-D-mannose 1-phosphate
Compartment: cytosol
Catalysed by: LOC109334882, phosphomannomutase activity (EC 5.4.2.8)
Follows, from another pathway: Mannokinase
Next: step 4

4. Conversion of M1P to GDP-mannose
Equation: alpha-D-mannose 1-phosphate + GTP → GDP-Man + PPi
Compartment: cytosol
Catalysed by: Homologues of mannose-1-phosphate guanyltransferase, mannose-1-phosphate guanylyltransferase (GTP) activity (EC 2.7.7.13)
Where:
  GDP-Man = GDP-alpha-D-mannose(2-)
  Homologues of mannose-1-phosphate guanyltransferase = any of LOC109360287, LOC109329793, LOC109357502, LOC109345099, LOC109340066
Next: step 5

5. Conversion of GDP-mannose to GDP-galactose
Equation: GDP-Man → GDP-L-galactose
Compartment: cytosol
Catalysed by: Homologues of GDP-D-mannose-3,5-epimerase, GDP-mannose 3,5-epimerase activity (EC 5.1.3.18)
Where:
  Homologues of GDP-D-mannose-3,5-epimerase = any of LOC109354284, LOC109336358

6. Conversion of G1P to L-Gal
Equation: alpha-L-galactose-1-phosphate [cytosol] + H2O → L-galactose [cytosol] + Pi [cytosol]
Catalysed by: Homologues of IMP-1 [cytosol], L-galactose-1-phosphate phosphatase activity
Where:
  alpha-L-galactose-1-phosphate = beta-L-galactose 1-phosphate
  L-galactose = alpha-L-galactose
  Homologues of IMP-1 = any of LOC109334908, LOC109362898
Next: step 7

7. Conversion of L-Gal to L-galactono-1,4-lactone
Equation: NAD+ + L-galactose → NADH + H+ + L-galactono-1,4-lactone
Compartment: cytosol
Catalysed by: LOC109331942, L-galactose dehydrogenase activity (EC 1.1.1.316)
Next: step 8

8. Formation of ascorbate from L-galactono-1,4-lactone
Equation: 2 ferricytochrome c [mitochondrial inner membrane] + L-galactono-1,4-lactone [cytosol] → 2 ferrocytochrome c [mitochondrial inner membrane] + 3 H+ [mitochondrial intermembrane space] + AscH- [cytosol]
Catalysed by: LOC109336341 [mitochondrial inner membrane], galactonolactone dehydrogenase activity (EC 1.3.2.3)
Where:
  AscH- = L-ascorbate

Participating genes (16): LOC109327131, LOC109328408, LOC109329637, LOC109329793, LOC109331942, LOC109334882, LOC109334908, LOC109336341, LOC109336358, LOC109339495, LOC109340066, LOC109345099, LOC109354284, LOC109357502, LOC109360287, LOC109362898

Pathway: Ascorbate biosynthesis
Plant Reactome R-LAN-1119410; GO: L-ascorbic acid biosynthetic process (GO:0019853)

Part of: Cofactor biosyntheses